# Enzyme classification > EC_3 hydrolases

Organism: Erigeron canadensis
Source: MapMan bin assignment (PLAZA 5.0)

Enzyme classification > EC_3 hydrolases > EC_3.1 hydrolase acting on ester bond (20):
ECA232G0282 ECA232G4649 ECA233G4004 ECA234G1485 ECA234G1779 ECA236G2378 ECA236G2754 ECA238G1691 ECA238G2645 ECA240G0245 ECA240G2976 ECA240G3647 ECA240G4715 ECA246G0911 ECA246G1493 ECA246G1834 ECA246G3749 ECA247G3232 ECA248G0530 ECA248G1512

Enzyme classification > EC_3 hydrolases > EC_3.2 glycosylase (101):
- ECA027G0001
- ECA232G0002
- ECA232G0054
- ECA232G1358
- ECA232G1995
- ECA232G2362
- ECA232G2657
- ECA232G2910
- ECA232G3881
- ECA232G4137
- ECA232G4469
- ECA233G0031
- ECA233G0059
- ECA233G0104
- ECA233G0527
- ECA233G0645
- ECA233G0662
- ECA233G0707
- ECA233G1190
- ECA233G2721
- ECA233G2975
- ECA233G3394
- ECA233G3564
- ECA233G3674
- ECA233G4330
- ECA233G4484
- ECA233G4509
- ECA233G4578
- ECA233G4723
- ECA233G4888
- ECA233G5264
- ECA233G5545
- ECA233G5646
- ECA233G5844
- ECA233G5895
- ECA234G0571
- ECA234G2982
- ECA234G3595
- ECA234G4088
- ECA234G4288
- ECA234G4515
- ECA234G4705
- ECA236G0276
- ECA236G0416
- ECA236G1149
- ECA236G1280
- ECA236G2107
- ECA236G2112
- ECA236G2767
- ECA236G3366
- ECA236G4576
- ECA236G4724
- ECA236G4833
- ECA236G4884
- ECA238G0102
- ECA238G1312
- ECA238G3117
- ECA238G3290
- ECA238G3527
- ECA238G3771
- ECA238G4522
- ECA240G0164
- ECA240G0183
- ECA240G0631
- ECA240G0658
- ECA240G0731
- ECA240G1994
- ECA240G2067
- ECA240G2170
- ECA240G2429
- ECA240G2434
- ECA240G2993
- ECA240G3947
- ECA240G4468
- ECA246G0224
- ECA246G0927
- ECA246G1180
- ECA246G2014
- ECA246G3561
- ECA246G3806
- ECA246G4593
- ECA246G5095
- ECA247G0957
- ECA247G1036
- ECA247G2720
- ECA248G0366
- ECA248G0703
- ECA248G1059
- ECA248G1349
- ECA248G1458
- ECA248G2171
- ECA248G2209
- ECA248G2653
- ECA248G2935
- ECA248G3042
- ECA248G3362
- ECA248G3516
- ECA248G3610
- ECA248G3883
- ECA248G3976
- ECA285G0002

Enzyme classification > EC_3 hydrolases > EC_3.4 hydrolase acting on peptide bond (peptidase) (23):
- ECA232G4710
- ECA233G0230
- ECA233G0239
- ECA233G0585
- ECA233G2369
- ECA233G3938
- ECA233G5632
- ECA234G0687
- ECA234G1569
- ECA236G4184
- ECA236G5084
- ECA238G1321
- ECA238G3181
- ECA240G2731
- ECA246G3060
- ECA246G3949
- ECA247G1323
- ECA247G1863
- ECA247G2928
- ECA247G3234
- ECA247G3247
- ECA247G3505
- ECA248G1234

Enzyme classification > EC_3 hydrolases > EC_3.5 hydrolase acting on carbon-nitrogen bond, other than peptide bond (6):
ECA233G1940, ECA233G2334, ECA233G2481, ECA233G3833, ECA233G4695, ECA234G4601

Enzyme classification > EC_3 hydrolases > EC_3.6 hydrolase acting on acid anhydride (20):
ECA232G0161, ECA232G1147, ECA232G2851, ECA232G3685, ECA233G1405, ECA233G1636, ECA233G2570, ECA233G2803, ECA236G4332, ECA236G4896, ECA238G1289, ECA238G1645, ECA238G1658, ECA238G4082, ECA240G0990, ECA240G3275, ECA247G1002, ECA247G1191, ECA247G3741, ECA248G2813

Identifier: 50.3
Parent bin: Enzyme classification
Child terms with annotated genes: Enzyme classification > EC_3 hydrolases > EC_3.1 hydrolase acting on ester bond (20); Enzyme classification > EC_3 hydrolases > EC_3.2 glycosylase (101); Enzyme classification > EC_3 hydrolases > EC_3.4 hydrolase acting on peptide bond (peptidase) (23); Enzyme classification > EC_3 hydrolases > EC_3.5 hydrolase acting on carbon-nitrogen bond, other than peptide bond (6); Enzyme classification > EC_3 hydrolases > EC_3.6 hydrolase acting on acid anhydride (20)
